Ubiquinone biosynthesis in Rickettsia tamurae subsp. buchneri

Class: Cofactor biosynthesis. Proteins placed by automatic annotation (unreviewed entries).

Member: 4-hydroxybenzoate polyprenyltransferase (EC 2.5.1.39). Genes: ubiA (REISMN_03430, A0A8E0WM03)
  all-trans-octaprenyl diphosphate + 4-hydroxybenzoate = 4-hydroxy-3-(all-trans-octaprenyl)benzoate + diphosphate [RHEA:27782]
Member: 2-methoxy-6-polyprenyl-1,4-benzoquinol methylase (EC 2.1.1.201); demethylmenaquinone methyltransferase (EC 2.1.1.163). Genes: ubiE (REISMN_07650, A0A8E1BZE3)
  a 2-methoxy-6-(all-trans-polyprenyl)benzene-1,4-diol + S-adenosyl-L-methionine = a 5-methoxy-2-methyl-3-(all-trans-polyprenyl)benzene-1,4-diol + S-adenosyl-L-homocysteine + H(+) [RHEA:28286]
  a 2-demethylmenaquinol + S-adenosyl-L-methionine = a menaquinol + S-adenosyl-L-homocysteine + H(+) [RHEA:42640]
Member: 3-demethylubiquinol 3-O-methyltransferase (EC 2.1.1.64); 2-polyprenyl-6-hydroxyphenol methylase (EC 2.1.1.222). Genes: ubiG (REISMN_05210, A0A8E0WLD2)
  a 3-demethylubiquinol + S-adenosyl-L-methionine = a ubiquinol + S-adenosyl-L-homocysteine + H(+) [RHEA:44380]
  a 3-(all-trans-polyprenyl)benzene-1,2-diol + S-adenosyl-L-methionine = a 2-methoxy-6-(all-trans-polyprenyl)phenol + S-adenosyl-L-homocysteine + H(+) [RHEA:31411]
Other members. Genes: ubiF (REISMN_07680, A0A8E0WKQ7), ubiB (REISMN_07645, A0A8E1BZL2)
